UMP biosynthesis via salvage pathway in Hydrogenophaga pseudoflava

Class: Pyrimidine metabolism. Proteins placed by automatic annotation (unreviewed entries).

Sub-pathway: UMP from uracil
Step 1 of 1: uracil phosphoribosyltransferase (EC 2.4.2.9). Genes: upp1 (HPF_05740, A0A4P6WXJ7), upp2 (HPF_06810, A0A4P6WYB3)
  UMP + diphosphate = 5-phospho-alpha-D-ribose 1-diphosphate + uracil [RHEA:13017]
